Phototransduction - Haliaeetus leucocephalus (bald eagle)
KEGG pathway hle04744
Organism: Haliaeetus leucocephalus (bald eagle) (Eukaryotes > Animals > Birds > Accipitriformes)
The steps and any description are KEGG's general ones. This genome's genes are matched to them by orthology.
Only part of this genome's gene assignments is listed here.
Class: Organismal Systems > Sensory system

Phototransduction is a biochemical process by which the photoreceptor cells generate electrical signals in response to captured photons. The vertebrate cascade starts with the absorption of photons by the photoreceptive pigments, the rhodopsins, which consist of a membrane embedded chromophore, 11-cis-retinal, and a G-protein-coupled receptor, opsin. The photon isomerizes 11-cis-retinal to all-trans-retinal which induces a structural change that activates the opsin. This triggers hydrolysis of cGMP by activating a transducinphosphodiesterase 6 (PDE6) cascade, which results in closure of the cGMP-gated cation channels (CNG) in the plasma membrane and membrane hyperpolarization. The hyperpolarization of the membrane potential of the photoreceptor cell modulates the release of neurotransmitters to downstream cells. Recovery from light involves the deactivation of the light- activated intermediates: photolyzed rhodopsin is phosphorylated by rhodopsin kinase (RK) and subsequently capped off by arrestin; GTP-binding transducin alpha subunit deactivates through a process that is stimulated by RGS9.

Interactions and regulation (reference wiring, genes placed by orthology):
Key: -> activation, -| inhibition, => induced expression, =| repressed expression, --- binding, -+- dissociation, ..> indirect effect, -/- lost interaction, ... state change.
Calcium cation --- GUCA1C group (GUCA1C, GUCA1A, GUCA1B, 104833455 [GUCA1])
GUCA1C group -| GUCY2F/104836000 [GUCY2D_E]
GUCY2F/104836000 [GUCY2D_E] -> 3',5'-Cyclic GMP
Calcium cation --- CALM3 group (CALM3, CALML4, CALM2, CALM1, 104840235 [CALM])
CALM3 group -| CNGA1/CNGB1
3',5'-Cyclic GMP --- CNGA1/CNGB1
GRK7/GRK1 -| RHO/104842377 [RHO] (phosphorylation)
RHO/104842377 [RHO] -> GNAT1/GNAT2/GNB1
GNAT1/GNAT2/GNB1 -> PDE6B/PDE6G
SAG -| RHO/104842377 [RHO]
RGS9 -| GNAT1/GNAT2/GNB1
Magnesium cation --- GUCA1C group
GUCA1C group -> GUCY2F/104836000 [GUCY2D_E]
RHO/104842377 [RHO] --- 11-cis-Retinal
Retinal --- RHO/104842377 [RHO]
3',5'-Cyclic GMP -+- CNGA1/CNGB1

Genes:
GRK7 (104832247): G protein-coupled receptor kinase 7 [K00909; EC 2.7.11.14]
GRK1 (104834075): LOW QUALITY PROTEIN: rhodopsin kinase [K00909; EC 2.7.11.14]
CALM3 (104831527): calmodulin [K02183]
CALML4 (104834752): calmodulin [K02183]
CALM2 (104837405): calmodulin [K02183]
104840235: calmodulin [K02183]
CALM1 (104841855): calmodulin [K02183]
RHO (104833482): rhodopsin [K04250]
104842377: rhodopsin [K04250]
GNB1 (104837963): guanine nucleotide-binding protein G(I)/G(S)/G(T) subunit beta-1 [K04536]
GNAT1 (104835089): guanine nucleotide-binding protein G(t) subunit alpha 1/2 [K04631]
GNAT2 (104842323): guanine nucleotide-binding protein G(t) subunit alpha 1/2 [K04631]
CNGA1 (104836159): cyclic nucleotide gated channel alpha 1 [K04948]
CNGB1 (104842663): cyclic nucleotide gated channel beta 1 [K04952]
GUCA1C (104831619): guanylyl cyclase-activating protein 3 [K08328]
104833455: guanylyl cyclase-activating protein 1-like [K08328]
GUCA1A (104838926): guanylyl cyclase-activating protein 1 [K08328]
GUCA1B (104838934): guanylyl cyclase-activating protein 2 [K08328]
104836000: guanylyl cyclase GC-E-like [K12321; EC 4.6.1.2]
GUCY2F (104837542): retinal guanylyl cyclase 2 [K12322; EC 4.6.1.2]
SLC24A1 (104834603): solute carrier family 24 (sodium/potassium/calcium exchanger), member 1 [K13749]
PDE6B (104832803): rod cGMP-specific 3',5'-cyclic phosphodiesterase subunit beta [K13756; EC 3.1.4.35]
PDE6G (104838688): retinal rod rhodopsin-sensitive cGMP 3',5'-cyclic phosphodiesterase subunit gamma [K13759]
RGS9 (104838712): regulator of G-protein signaling 9 [K13765]
SAG (104832170): S-arrestin [K19627]
